Organism: Candidatus Micrarchaeum A DKE, genome GCF_016806735.1 (Other_Archaea); 24 of 33 orthologous groups of one pathway present.

- Rpl7Ae, Ribosomal protein L7Ae (RNA K-turn-binding protein) (COG1358): Micr_RS05245 (WP_203134619.1, 175 aa)
- RPP1A, Ribosomal protein L12E/L44/L45/RPP1/RPP2 (COG2058): Micr_RS01235 (WP_203134850.1, 100 aa)
- RPL14A, Ribosomal protein L14E/L6E/L27E (COG2163): Micr_RS00280 (WP_203134676.1, 79 aa)
- RPL15A, Ribosomal protein L15E (COG1632): Micr_RS00370 (WP_203134692.1, 168 aa)
- RPL18A, Ribosomal protein L18E (COG1727): Micr_RS05140 (WP_203134601.1, 116 aa)
- RPL19A, Ribosomal protein L19E (COG2147): Micr_RS01330 (WP_203134869.1, 157 aa)
- RPL21A, Ribosomal protein L21E (COG2139): Micr_RS04225 (WP_203134432.1, 94 aa)
- RPL24A, Ribosomal protein L24E (COG2075): Micr_RS05235 (WP_203134618.1, 53 aa)
- RPL30E, Ribosomal protein L30E (COG1911): Micr_RS05270 (WP_203134624.1, 100 aa)
- Rpl32e, Ribosomal protein L32E (COG1717): Micr_RS01325 (WP_203134868.1, 131 aa)
- RPL34A, Ribosomal protein L34E (COG2174): Micr_RS00290 (WP_203134678.1, 105 aa)
- RPL43A, Ribosomal protein L37AE/L43A (COG1997): Micr_RS00965 (WP_203134804.1, 82 aa)
- RPL39, Ribosomal protein L39E (COG2167): Micr_RS05020 (WP_203134580.1, 53 aa)
- RPL40A, Ribosomal protein L40E (COG1552): Micr_RS04085 (WP_203134405.1, 50 aa)
- RPL42A, Ribosomal protein L44E (COG1631): Micr_RS00350 (WP_203134689.1, 93 aa)
- RPS3A, Ribosomal protein S3AE (COG1890): Micr_RS01590 (WP_203134914.1, 189 aa)
- RPS4A, Ribosomal protein S4E (COG1471): Micr_RS01300 (WP_203134863.1, 227 aa)
- RPS6A, Ribosomal protein S6E (S10) (COG2125): Micr_RS03815 (WP_255520591.1, 134 aa)
- RPS8A, Ribosomal protein S8E (COG2007): Micr_RS04635 (WP_203134510.1, 131 aa)
- RPS19A, Ribosomal protein S19E (S16A) (COG2238): Micr_RS05010 (WP_203134578.1, 142 aa)
- RPS24A, Ribosomal protein S24E (COG2004): Micr_RS04670 (WP_203134516.1, 106 aa)
- RPS26B, Ribosomal protein S26e (COG4830): Micr_RS04435 (WP_203134472.1, 77 aa)
- RPS27ae, Ribosomal protein S27AE (COG1998): Micr_RS04675 (WP_203134517.1, 57 aa)
- RPS28A, Ribosomal protein S28E/S33 (COG2053): Micr_RS05240 (WP_255520594.1, 99 aa)
Not found in this genome: RPL13 (COG4352), RPL20A (COG2157), RPL31A (COG2097), Rpl35A (COG2451), RPL37A (COG2126), RPS17A (COG1383), RPS25 (COG4901), RPS27A (COG2051), RPS30 (COG4919)

Pathway or system: Archaeal ribosomal proteins.
